Pyrimidine biosynthesis in Acidobacterium capsulatum ATCC 51196

Genome GCF_000022565.1 (Acidobacteriota); 9 of 10 orthologous groups present.

- PyrB, Asparta (COG0540; Hte carbamoyltransferase, catalytic subunit): ACP_RS09610 (WP_015897117.1, 342 aa)
- AllB, Dihydroorotase (COG0044; EC 3.5.2.3): ACP_RS09615 (WP_015897118.1, 428 aa)
- PyrD, Dihydroorotate dehydrogenase (COG0167; EC 1.3.5.2): ACP_RS14130 (WP_238525569.1, 322 aa)
- PyrE, Orotate phosphoribosyltransferase (COG0461; EC 2.4.2.10): ACP_RS11725 (WP_015897548.1, 200 aa)
- PyrF, Orotidine-5'-phosphate decarboxylase (COG0284; EC 4.1.1.23): ACP_RS04325 (WP_041839277.1, 241 aa)
- Adk, Adenylate kinase (COG0563; EC 2.7.4.3): ACP_RS06840 (WP_015896563.1, 238 aa)
- PyrH, Uridylate kinase (COG0528; EC 2.7.4.22): ACP_RS14025 (WP_015897999.1, 234 aa)
- Ndk, Nucleoside diphosphate kinase (COG0105; EC 2.7.4.6): ACP_RS12455 (WP_015897683.1, 138 aa)
- PyrG, CTP synthase (UTP-ammonia lyase) (COG0504; EC 6.3.4.2): ACP_RS11665 (WP_015897537.1, 549 aa)
Not found in this genome: PyrC (COG0418)
